UDP-N-acetylgalactosamine biosynthesis

Organism: Gossypium raimondii
Source: Plant Reactome R-GRA-1119386; GO: UDP-N-acetylgalactosamine biosynthetic process (GO:0019277)

Inferred computationally, by protein orthology, from the curated rice pathway; names of forms and residue numbers follow that pathway's proteins.

Parent pathway: Secondary metabolism

Steps in order:

Reaction 1: Glucosamine-phosphate N-acetyltransferase
Equation: Ac-CoA + GlcN6P => CoA-SH + AcGlcN6P
Takes place in: cytosol
Catalysed by: B456_002G158300, glucosamine 6-phosphate N-acetyltransferase activity (EC 2.3.1.4)
Where:
  Ac-CoA = acetyl-CoA(4-)
  GlcN6P = alpha-D-glucosamine 6-phosphate(1-)
  CoA-SH = coenzyme A(4-)
  AcGlcN6P = N-acetyl-D-glucosamine 6-phosphate(2-)
Leads to: step 2

Reaction 2: Phosphoacetylglucosamine mutase
Equation: AcGlcN6P => AcGlcN1P
Takes place in: cytosol
Catalysed by: LOC105776316, phosphoacetylglucosamine mutase activity (EC 5.4.2.3)
Where:
  AcGlcN1P = N-acetyl-alpha-D-glucosamine 1-phosphate(2-)

Members (2): B456_002G158300, LOC105776316